Pathway: Arginine and proline metabolism - Cylindrospermopsis raciborskii
KEGG pathway crk00330
Organism: Cylindrospermopsis raciborskii (Prokaryotes > Bacteria > Cyanobacteriota > Cylindrospermopsis)
The steps and any description are KEGG's general ones. This genome's genes are matched to them by orthology.
Class: Metabolism > Amino acid metabolism

## Proline biosynthesis, glutamate => proline (module M00015, complete in this genome)
(1) L-Glutamate => L-Glutamyl 5-phosphate. ATP + L-Glutamate <=> ADP + L-Glutamyl 5-phosphate (R00239, EC 2.7.2.11). Catalysed by glutamate 5-kinase: proB (L3I90_12935).
(2) L-Glutamyl 5-phosphate => L-Glutamate 5-semialdehyde. L-Glutamate 5-semialdehyde + Orthophosphate + NADP+ <=> L-Glutamyl 5-phosphate + NADPH + H+ (R03313, EC 1.2.1.41). Catalysed by glutamate-5-semialdehyde dehydrogenase: L3I90_13190, L3I90_15655.
(3) L-Glutamate 5-semialdehyde <=> (S)-1-Pyrroline-5-carboxylate. L-Glutamate 5-semialdehyde <=> (S)-1-Pyrroline-5-carboxylate + H2O (R03314). Non-enzymatic.
(4) (S)-1-Pyrroline-5-carboxylate <=> L-Proline. L-Proline + NADP+ <=> (S)-1-Pyrroline-5-carboxylate + NADPH + H+ (R01251, EC 1.5.1.2). Catalysed by pyrroline-5-carboxylate reductase: proC (L3I90_07960).

## Proline degradation, proline => glutamate (module M00970, complete in this genome)
(1) L-Proline => (S)-1-Pyrroline-5-carboxylate. L-Proline + Quinone <=> (S)-1-Pyrroline-5-carboxylate + Hydroquinone (R01253, EC 1.5.5.2). Catalysed by RHH-type transcriptional regulator, proline utilization regulon repressor / proline dehydrogenase / delta 1-pyrroline-5-carboxylate dehydrogenase: pruA (L3I90_05670).
(2) (S)-1-Pyrroline-5-carboxylate <=> L-Glutamate 5-semialdehyde. L-Glutamate 5-semialdehyde <=> (S)-1-Pyrroline-5-carboxylate + H2O (R03314). Non-enzymatic.
(3) L-Glutamate 5-semialdehyde => L-Glutamate. L-Glutamate 5-semialdehyde + NADP+ + H2O <=> L-Glutamate + NADPH + H+ (R13148, EC 1.2.1.88). Catalysed by RHH-type transcriptional regulator, proline utilization regulon repressor / proline dehydrogenase / delta 1-pyrroline-5-carboxylate dehydrogenase: pruA.

## Polyamine biosynthesis, arginine => agmatine => putrescine => spermidine (module M00133, partly present)
(1) L-Arginine => Agmatine. L-Arginine <=> Agmatine + CO2 (R00566, EC 4.1.1.19). Catalysed by arginine decarboxylase: speA (L3I90_03520).
(2) Agmatine => Putrescine. Agmatine + H2O <=> Putrescine + Urea (R01157, EC 3.5.3.11). Catalysed by agmatinase: L3I90_01545, L3I90_13750.
(3) New starting compound: S-Adenosyl-L-methionine => S-Adenosylmethioninamine. Reaction R00178. No gene is listed for this step.
(4) S-Adenosylmethioninamine + Putrescine => Spermidine. Reaction R01920. No gene is listed for this step.

## Further reactions
* N4-Acetylaminobutanal => 4-Acetamidobutanoate. N4-Acetylaminobutanal + NAD+ + H2O <=> 4-Acetamidobutanoate + NADH + H+ (R05050, EC 1.2.1.3). Catalysed by aldehyde dehydrogenase (NAD+): L3I90_03375.
* (S)-1-Pyrroline-5-carboxylate <=> L-Proline. L-Proline + NAD+ <=> (S)-1-Pyrroline-5-carboxylate + NADH + H+ (R01248, EC 1.5.1.2). Catalysed by pyrroline-5-carboxylate reductase: proC.
* L-Arginine => L-Ornithine. L-Arginine + 2 H2O <=> L-Ornithine + CO2 + 2 Ammonia (R13308, EC 3.5.3.27). Catalysed by arginine dihydrolase / ornithine cyclodeaminase: L3I90_00980.
* 4-Guanidinobutanamide => 4-Guanidinobutanoate. 4-Guanidinobutanamide + H2O <=> 4-Guanidinobutanoate + Ammonia (R03180, EC 3.5.1.4). Catalysed by amidase: L3I90_12475.
* 4-Aminobutyraldehyde => 4-Aminobutanoate. 4-Aminobutyraldehyde + NADP+ + H2O <=> 4-Aminobutanoate + NADPH + H+ (R01986, EC 1.2.1.3). Catalysed by aldehyde dehydrogenase (NAD+): L3I90_03375.
* 4-Aminobutyraldehyde => 4-Aminobutanoate. 4-Aminobutyraldehyde + NAD+ + H2O <=> 4-Aminobutanoate + NADH + H+ (R02549, EC 1.2.1.3). Catalysed by aldehyde dehydrogenase (NAD+): L3I90_03375.
* Creatinine <=> Creatine. Creatinine + H2O <=> Creatine (R01884, EC 3.5.2.10). Catalysed by creatinine amidohydrolase: L3I90_09120.
* N-Methylhydantoin <=> N-Carbamoylsarcosine. ATP + N-Methylhydantoin + 2 H2O <=> ADP + Orthophosphate + N-Carbamoylsarcosine (R03187, EC 3.5.2.14). Catalysed by N-methylhydantoinase B: L3I90_03540.
* L-Glutamate 5-semialdehyde => L-Glutamate. L-Glutamate 5-semialdehyde + NAD+ + H2O <=> L-Glutamate + NADH + H+ (R00245, EC 1.2.1.88). Catalysed by RHH-type transcriptional regulator, proline utilization regulon repressor / proline dehydrogenase / delta 1-pyrroline-5-carboxylate dehydrogenase: pruA.
* (S)-1-Pyrroline-5-carboxylate => L-Glutamate. (S)-1-Pyrroline-5-carboxylate + NAD+ + 2 H2O <=> L-Glutamate + NADH + H+ (R00707, EC 1.2.1.88). Catalysed by RHH-type transcriptional regulator, proline utilization regulon repressor / proline dehydrogenase / delta 1-pyrroline-5-carboxylate dehydrogenase: pruA.
* L-1-Pyrroline-3-hydroxy-5-carboxylate => Hydroxyproline. Hydroxyproline + NAD+ <=> L-1-Pyrroline-3-hydroxy-5-carboxylate + NADH + H+ (R03291, EC 1.5.1.2). Catalysed by pyrroline-5-carboxylate reductase: proC.
* L-1-Pyrroline-3-hydroxy-5-carboxylate => Hydroxyproline. Hydroxyproline + NADP+ <=> L-1-Pyrroline-3-hydroxy-5-carboxylate + NADPH + H+ (R03293, EC 1.5.1.2). Catalysed by pyrroline-5-carboxylate reductase: proC.
* L-4-Hydroxyglutamate semialdehyde => L-erythro-4-Hydroxyglutamate. L-erythro-4-Hydroxyglutamate + NADH + H+ <=> L-4-Hydroxyglutamate semialdehyde + NAD+ + H2O (R05051, EC 1.2.1.88). Catalysed by RHH-type transcriptional regulator, proline utilization regulon repressor / proline dehydrogenase / delta 1-pyrroline-5-carboxylate dehydrogenase: pruA.
* L-erythro-4-Hydroxyglutamate => (4R)-4-Hydroxy-2-oxoglutarate. L-erythro-4-Hydroxyglutamate + 2-Oxoglutarate <=> (4R)-4-Hydroxy-2-oxoglutarate + L-Glutamate (R05052, EC 2.6.1.1). Catalysed by aspartate aminotransferase: L3I90_02180.
* L-1-Pyrroline-3-hydroxy-5-carboxylate => L-erythro-4-Hydroxyglutamate. L-1-Pyrroline-3-hydroxy-5-carboxylate + NAD+ + 2 H2O <=> L-erythro-4-Hydroxyglutamate + NADH + H+ (R04444, EC 1.2.1.88). Catalysed by RHH-type transcriptional regulator, proline utilization regulon repressor / proline dehydrogenase / delta 1-pyrroline-5-carboxylate dehydrogenase: pruA.
* L-1-Pyrroline-3-hydroxy-5-carboxylate => L-erythro-4-Hydroxyglutamate. L-1-Pyrroline-3-hydroxy-5-carboxylate + NADP+ + 2 H2O <=> L-erythro-4-Hydroxyglutamate + NADPH + H+ (R04445, EC 1.2.1.88). Catalysed by RHH-type transcriptional regulator, proline utilization regulon repressor / proline dehydrogenase / delta 1-pyrroline-5-carboxylate dehydrogenase: pruA.
* L-Ornithine <=> L-Proline. L-Ornithine <=> L-Proline + Ammonia (R00671, EC 4.3.1.12). Catalysed by arginine dihydrolase / ornithine cyclodeaminase: L3I90_00980.

## Compounds on the reference map, across all species
Peptide; S-Adenosyl-L-methionine; Pyruvate; L-Glutamate; Glyoxylate; L-Arginine; L-Ornithine; Urea; Putrescine; L-Proline; Agmatine; Sarcosine; p-Coumaroyl-CoA; Creatine; Spermidine; 4-Aminobutanoate; Feruloyl-CoA; 5-Aminopentanoate; N-Carbamoylputrescine; L-Aspartate 4-semialdehyde; Nitric oxide; 4-Aminobutyraldehyde; Guanidinoacetate; Spermine; D-Proline; Creatinine; Homocarnosine; 1,3-Diaminopropane; 4-Guanidinobutanoate; N-Carbamoylsarcosine; 5-Amino-2-oxopentanoic acid; S-Adenosylmethioninamine; Hydroxyproline; L-Glutamate 5-semialdehyde; N-Acetyl-L-glutamate 5-semialdehyde; Nopaline; Phosphocreatine; N-Methylhydantoin; 4-Guanidinobutanal; N-Acetylputrescine; 4-Acetamidobutanoate; 4-Guanidinobutanamide; Phosphoguanidinoacetate; L-Glutamyl 5-phosphate; N2-Succinyl-L-arginine; Norspermidine; N2-Succinyl-L-ornithine; 1-Pyrroline-2-carboxylate; 5-Guanidino-2-oxopentanoate; (S)-1-Pyrroline-5-carboxylate; Octopine; L-1-Pyrroline-3-hydroxy-5-carboxylate; trans-3-Hydroxy-L-proline; N-Succinyl-L-glutamate; N-Succinyl-L-glutamate 5-semialdehyde; N(omega)-Hydroxyarginine; N4-Acetylaminobutanal; L-4-Hydroxyglutamate semialdehyde; L-Arginine phosphate; (4R)-4-Hydroxy-2-oxoglutarate; L-erythro-4-Hydroxyglutamate; Feruloylputrescine; gamma-L-Glutamylputrescine; gamma-Glutamyl-gamma-aminobutyraldehyde; 4-(L-gamma-Glutamylamino)butanoate; Carboxyspermidine; Carboxynorspermidine; p-Coumaroylputrescine; cis-3-Hydroxy-L-proline; N1-(3-Aminopropyl)agmatine; N1-[(S)-3-amino-3-carboxypropyl]agmatine

## Modules complete in this genome
* Proline biosynthesis, glutamate => proline (M00015)
* Proline degradation, proline => glutamate (M00970)

## Related pathways
* Citrate cycle (TCA cycle); Arginine biosynthesis; Alanine, aspartate and glutamate metabolism; Glycine, serine and threonine metabolism; Cysteine and methionine metabolism; Lysine degradation; beta-Alanine metabolism; D-Amino acid metabolism; Glutathione metabolism; Glyoxylate and dicarboxylate metabolism; Butanoate metabolism; Pantothenate and CoA biosynthesis
